Glycerol degradation via glycerol kinase pathway in Serinibacter arcticus

Class: Polyol metabolism. Proteins placed by automatic annotation (unreviewed entries).

Sub-pathway: sn-glycerol 3-phosphate from glycerol
Step 1 of 1: glycerol kinase (EC 2.7.1.30). Genes: glpK (C8046_15735, A0A2U2A0A8), glpK (SERN_1727, A0A4Z1E5K7)
  glycerol + ATP = sn-glycerol 3-phosphate + ADP + H(+) [RHEA:21644]
